PPAR signaling
Organism: Pan troglodytes. WikiPathways WP3942.
This pathway was inferred from Homo sapiens pathway WP3942.gpml (WP3942_r137952) with a 100.0% conversion rate.
Classified as: signaling pathway; fat cell; hepatocyte; peroxisome proliferator-activated receptor signaling pathway; white fat cell; cell of skeletal muscle

Peroxisome proliferator-activated receptors (PPARs) are nuclear hormone receptors that are activated by fatty acids and their derivatives. PPAR has three subtypes (PPARalpha, beta/delta, and gamma) showing different expression patterns in vertebrates. Each of them is encoded in a separate gene and binds fatty acids and eicosanoids. PPARalpha plays a role in the clearance of circulating or cellular lipids via the regulation of gene expression involved in lipid metabolism in liver and skeletal muscle. PPARbeta/delta is involved in lipid oxidation and cell proliferation. PPARgamma promotes adipocyte differentiation to enhance blood glucose uptake.

Proteins on this pathway have targeted assays available via the CPTAC Assay Portal.

Steps of the pathway:
- (Chylomicron, VLDL) leads to CD36 (dashed line)
- (Chylomicron, VLDL) leads to SLC27A5 (dashed line)
- CD36 leads to (Unsaturated fatty acids, Saturated fatty acids, Eicosanoid, Ciprofibrate, NSAIDs) (catalysed by FABP4; dashed line)
- CD36 leads to Unsaturated fatty acids (catalysed by FABP4; dashed line)
- CD36 leads to (Unsaturated fatty acids, Eicosanoid, NSAIDs, Thiazolidine derivative) (catalysed by FABP4; dashed line)
- (Unsaturated fatty acids, Saturated fatty acids, Eicosanoid, Ciprofibrate, NSAIDs) leads to PPARA [nucleus] (PCrel;1;14; activation; -->)
- Unsaturated fatty acids leads to PPARD [nucleus] (PCrel;4;15; activation; -->)
- (Unsaturated fatty acids, Eicosanoid, NSAIDs, Thiazolidine derivative) leads to PPARG [nucleus] (PCrel;4;15; activation; -->)
- SLC27A5 leads to (Unsaturated fatty acids, Saturated fatty acids, Eicosanoid, Ciprofibrate, NSAIDs) (dashed line)
- SLC27A5 leads to Unsaturated fatty acids (dashed line)
- SLC27A5 leads to (Unsaturated fatty acids, Eicosanoid, NSAIDs, Thiazolidine derivative) (dashed line)
- 9-cis-Retinoic acid leads to RXRA:PPARA:RXRG:RXRB complex (PCrel;4;15; activation; -->)
- RXRA:PPARA:RXRG:RXRB complex -> Ketogenesis (HMGCS2) (transcription/translation)
- RXRA:PPARA:RXRG:RXRB complex -> Lipid transport (APOA2, APOC3, PLTP, APOA5, APOA1) (transcription/translation)
- RXRA:PPARA:RXRG:RXRB complex -> Lipogenesis (SCD, ME1, FADS2) (transcription/translation)
- RXRA:PPARA:RXRG:RXRB complex -> Cholesterol metabolism (CYP8B1, NR1H3, CYP27A1, CYP7A1) (transcription/translation)
- RXRA:PPARA:RXRG:RXRB complex -> Fatty acid transport (SLC27A1, FABP3, DBI, SLC27A4, CD36, FABP1, ACSL1, OLR1, LPL) (transcription/translation)
- RXRA:PPARA:RXRG:RXRB complex -> Fatty acid oxidation (ACAA1, CYP4A11, ACOX1, CPT1C, CPT2, SCP2, EHHADH) (transcription/translation)
- RXRA:PPARA:RXRG:RXRB complex -> (ANGPTL4, ADIPOQ, PLIN1, MMP1, SORBS1, FABP4) (transcription/translation)
- RXRA:PPARA:RXRG:RXRB complex -> UCP1 [nucleus] (transcription/translation)
- Ketogenesis (HMGCS2) leads to [Lipid metabolism]
- Lipid transport (APOA2, APOC3, PLTP, APOA5, APOA1) leads to [Lipid metabolism]
- Lipogenesis (SCD, ME1, FADS2) leads to [Lipid metabolism]
- Cholesterol metabolism (CYP8B1, NR1H3, CYP27A1, CYP7A1) leads to [Lipid metabolism]
- Fatty acid transport (SLC27A1, FABP3, DBI, SLC27A4, CD36, FABP1, ACSL1, OLR1, LPL) leads to [Lipid metabolism]
- Fatty acid oxidation (ACAA1, CYP4A11, ACOX1, CPT1C, CPT2, SCP2, EHHADH) leads to [Lipid metabolism]
- (ANGPTL4, ADIPOQ, PLIN1, MMP1, SORBS1, FABP4) leads to [Adipocyte differentiation]
- UCP1 [nucleus] leads to [Adaptive thermogenesis]
- 9-cis-Retinoic acid leads to PPARD:RXRB:RXRG:RXRA complex (PCrel;49;17; activation; -->)
- PPARD:RXRB:RXRG:RXRA complex -> Fatty acid transport (SLC27A1, FABP3, DBI, SLC27A4, CD36, FABP1, ACSL1, OLR1, LPL) (transcription/translation)
- PPARD:RXRB:RXRG:RXRA complex -> Fatty acid oxidation (ACAA1, CYP4A11, ACOX1, CPT1C, CPT2, SCP2, EHHADH) (transcription/translation)
- PPARD:RXRB:RXRG:RXRA complex -> (ANGPTL4, ADIPOQ, PLIN1, MMP1, SORBS1, FABP4) (transcription/translation)
- PPARD:RXRB:RXRG:RXRA complex -> UCP1 [nucleus] (transcription/translation)
- PPARD:RXRB:RXRG:RXRA complex -> (ILK, PDPK1) (transcription/translation)
- PPARD:RXRB:RXRG:RXRA complex -> UBC [nucleus] (transcription/translation)
- (ILK, PDPK1) leads to [Cell survival]
- UBC [nucleus] leads to [Ubiquitination]
- 9-cis-Retinoic acid leads to PPARG:RXRA:RXRG:RXRB complex (PCrel;49;17; activation; -->)
- PPARG:RXRA:RXRG:RXRB complex -> Lipogenesis (SCD, ME1, FADS2) (transcription/translation)
- PPARG:RXRA:RXRG:RXRB complex -> Cholesterol metabolism (CYP8B1, NR1H3, CYP27A1, CYP7A1) (transcription/translation)
- PPARG:RXRA:RXRG:RXRB complex -> Fatty acid transport (SLC27A1, FABP3, DBI, SLC27A4, CD36, FABP1, ACSL1, OLR1, LPL) (transcription/translation)
- PPARG:RXRA:RXRG:RXRB complex -> Fatty acid oxidation (ACAA1, CYP4A11, ACOX1, CPT1C, CPT2, SCP2, EHHADH) (transcription/translation)
- PPARG:RXRA:RXRG:RXRB complex -> (ANGPTL4, ADIPOQ, PLIN1, MMP1, SORBS1, FABP4) (transcription/translation)
- PPARG:RXRA:RXRG:RXRB complex -> UCP1 [nucleus] (transcription/translation)
- PPARG:RXRA:RXRG:RXRB complex -> (PCK2, AQP7, PCK1, GK) (transcription/translation)
- (PCK2, AQP7, PCK1, GK) leads to [Gluconeogenesis]

Gene products (50): ACAA1, PPARD, PPARG, UBC, PCK2, CYP4A11, CYP8B1, UCP1, SLC27A1, HMGCS2, RXRB, AQP7, ACOX1, SCD, NR1H3, RXRA, RXRG, ANGPTL4, CYP27A1, CPT1C, FABP3, DBI, SLC27A4, APOA2, CD36, FABP1, ME1, ADIPOQ, APOC3, FABP4, PPARA, FADS2, CYP7A1, PLTP, PLIN1, SLC27A5, APOA5, PCK1, CPT2, ACSL1, MMP1, OLR1, SCP2, LPL, ILK, APOA1, GK, SORBS1, EHHADH, PDPK1

Small molecules: Unsaturated fatty acids (CHEBI:27208), Saturated fatty acids (CHEBI:26607), Eicosanoid (CHEBI:23899), Ciprofibrate (CHEBI:50867), NSAIDs (CHEBI:35475), 9-cis-Retinoic acid (HMDB0002369), Thiazolidine derivative (CHEBI:35622), Chylomicron (Wikidata Q423126), VLDL (Wikidata Q419074)

Linked pathways: Adipocytokine signaling; Lipid metabolism; Adipocyte differentiation; Adaptive thermogenesis; Cell survival; Ubiquitination; Gluconeogenesis
Diagram labels: Nucleus; Liver Skeletal muscle; Skeletal muscle Adipocyte; Adipocyte
Notes on components:
- ACAA1: Original kegg element: gene;21;mmu:113868 mmu:235674
- PPARD: Original kegg element: gene;16;mmu:19015
- PPARG: Original kegg element: gene;18;mmu:19016
- UBC: Original kegg element: gene;62;mmu:22190
- PCK2: Original kegg element: gene;9;mmu:18534 mmu:74551
- CYP4A11: Original kegg element: gene;24;mmu:100040843 mmu:13117 mmu:13118 mmu:13119 mmu:230639 mmu:277753 mmu:435802 mmu:640109 mmu:666168
- CYP8B1: Original kegg element: gene;58;mmu:13124
- UCP1: Original kegg element: gene;66;mmu:22227
- SLC27A1: Original kegg element: gene;36;mmu:26457 mmu:26569
- HMGCS2: Original kegg element: gene;37;mmu:15360
- RXRB: Original kegg element: gene;17;mmu:20181 mmu:20182 mmu:20183
- AQP7: Original kegg element: gene;7;mmu:11832
- ACOX1: Original kegg element: gene;42;mmu:11430 mmu:80911 mmu:93732
- [Adipocytokine signaling]: Original kegg element: map;34;path:mmu04920
- SCD: Original kegg element: gene;55;mmu:20249 mmu:20250 mmu:30049 mmu:329065
- NR1H3: Original kegg element: gene;59;mmu:22259
- RXRA: Original kegg element: gene;19;mmu:20181 mmu:20182 mmu:20183
- RXRG: Original kegg element: gene;19;mmu:20181 mmu:20182 mmu:20183
- RXRB: Original kegg element: gene;19;mmu:20181 mmu:20182 mmu:20183
- ANGPTL4: Original kegg element: gene;41;mmu:57875
- CYP27A1: Original kegg element: gene;60;mmu:104086
- CPT1C: Original kegg element: gene;27;mmu:12894 mmu:12895 mmu:78070
- RXRA: Original kegg element: gene;15;mmu:20181 mmu:20182 mmu:20183
- FABP3: Original kegg element: gene;32;mmu:14077
- DBI: Original kegg element: gene;63;mmu:13167
- SLC27A4: Original kegg element: gene;36;mmu:26457 mmu:26569
- APOA2: Original kegg element: gene;46;mmu:11807
- CD36: Original kegg element: gene;31;mmu:12491
- FABP1: Original kegg element: gene;44;mmu:14080
- ME1: Original kegg element: gene;65;mmu:17436
- ADIPOQ: Original kegg element: gene;53;mmu:11450
- APOC3: Original kegg element: gene;57;mmu:11814
- FABP4: Original kegg element: gene;13;mmu:11770 mmu:12140 mmu:14077 mmu:14079 mmu:14080 mmu:16204 mmu:16592
- PPARA: Original kegg element: gene;14;mmu:19013
- FADS2: Original kegg element: gene;56;mmu:56473
- RXRG: Original kegg element: gene;15;mmu:20181 mmu:20182 mmu:20183
- CYP7A1: Original kegg element: gene;33;mmu:13122
- PLTP: Original kegg element: gene;47;mmu:18830
- PLIN1: Original kegg element: gene;10;mmu:103968
- SLC27A5: Original kegg element: gene;12;mmu:225579 mmu:26457 mmu:26458 mmu:26459 mmu:26569
- APOA5: Original kegg element: gene;64;mmu:66113
- PCK1: Original kegg element: gene;9;mmu:18534 mmu:74551
- CPT2: Original kegg element: gene;26;mmu:12896
- ACSL1: Original kegg element: gene;28;mmu:14081 mmu:216739 mmu:328845 mmu:433256 mmu:50790 mmu:74205 mmu:94180
- RXRB: Original kegg element: gene;15;mmu:20181 mmu:20182 mmu:20183
- MMP1: Original kegg element: gene;39;mmu:83995 mmu:83996
- OLR1: Original kegg element: gene;29;mmu:108078
- CD36: Original kegg element: gene;11;mmu:12491
- SCP2: Original kegg element: gene;20;mmu:20280
- LPL: Original kegg element: gene;30;mmu:16956
- ILK: Original kegg element: gene;43;mmu:16202
- APOA1: Original kegg element: gene;61;mmu:11806
- GK: Original kegg element: gene;8;mmu:14626 mmu:14933
- RXRG: Original kegg element: gene;17;mmu:20181 mmu:20182 mmu:20183
- RXRA: Original kegg element: gene;17;mmu:20181 mmu:20182 mmu:20183
- SORBS1: Original kegg element: gene;38;mmu:20411
- FABP4: Original kegg element: gene;40;mmu:11770
- EHHADH: Original kegg element: gene;25;mmu:74147
- PDPK1: Original kegg element: gene;45;mmu:18607
- [Lipid metabolism]: Original kegg element: map;52;path:mmu00564
- [Adipocyte differentiation]: Original kegg element: map;52;path:mmu00564
- [Adaptive thermogenesis]: Original kegg element: map;52;path:mmu00564
- [Cell survival]: Original kegg element: map;52;path:mmu00564
- [Ubiquitination]: Original kegg element: map;52;path:mmu00564
- [Gluconeogenesis]: Original kegg element: map;52;path:mmu00564
References:
- Desvergne B et al. (2006) Transcriptional regulation of metabolism. Physiol Rev. PMID 16601267
- Lehrke M et al. (2005) The many faces of PPARgamma. Cell. PMID 16360030
- Feige JN et al. (2006) From molecular action to physiological outputs: peroxisome proliferator-activated receptors are nuclear receptors at the crossroads of key cellular functions. Prog Lipid Res. PMID 16476485
- Takada I et al. (2005) [PPARs target genes]. Nihon Rinsho. PMID 15828222
- Takahashi N et al. (2005) [PPARs-mediated intracellular signal transduction]. Nihon Rinsho. PMID 15828221
- Savage DB (2005) PPAR gamma as a metabolic regulator: insights from genomics and pharmacology. Expert Rev Mol Med. PMID 15673477
- Semple RK et al. (2006) PPAR gamma and human metabolic disease. J Clin Invest. PMID 16511590
- Hauner H (2002) The mode of action of thiazolidinediones. Diabetes Metab Res Rev. PMID 11921433
- Inoue H (2005) [Endogenous ligands for PPARs]. Nihon Rinsho. PMID 15828223
- Mandard S et al. (2004) Peroxisome proliferator-activated receptor alpha target genes. Cell Mol Life Sci. PMID 14999402
- Desvergne B et al. (1999) Peroxisome proliferator-activated receptors: nuclear control of metabolism. Endocr Rev. PMID 10529898
- Fujii H (2005) [PPARs-mediated intracellular signal transduction]. Nihon Rinsho. PMID 15828221